A KEGG organism pathway
Organism: Lagopus muta (rock ptarmigan) (Eukaryotes > Animals > Birds > Galliformes)
Genes are placed on KEGG's reference pathway by orthology. The organism may not use every step.

Interactions and regulation (reference wiring, genes placed by orthology):
* Key: -> activation, -| inhibition, => induced expression, =| repressed expression, --- binding, -+- dissociation, ..> indirect effect, -/- lost interaction, ... state change.
* CDKN1A/125697108 [CDKN1A] -| the complex of CDK6 + CCND1/CCND2/CCND3; the complex of CDK2 + CCNE2/CCNE1
* SFN -| the complex of CDK1 + CCNB2
* ATM -> CHEK2 (phosphorylation)
* ATR -> CHEK1 (phosphorylation)
* GADD45B/GADD45G/GADD45A -| the complex of CDK1 + CCNB2
* 125685252 [TNFRSF10A_B] ..> 125696903 [CASP8]/125696904 [CASP8]
* 125696903 [CASP8]/125696904 [CASP8] -> CASP3
* SIVA1 -| BCL2L1; BCL2
* SIAH1 ..> 125695713 [CYC]
* 125695713 [CYC] -> CASP9/125703493 [CASP9]
* CASP9/125703493 [CASP9] -> CASP3
* BID ..> 125695713 [CYC]
* APAF1 -> CASP9/125703493 [CASP9]
* MDM4 -> MDM2
* IGFBP3 -| IGF1

Genes:
* PTEN (125692833): phosphatidylinositol 3,4,5-trisphosphate 3-phosphatase and dual-specificity protein phosphatase PTEN [K01110; EC 3.1.3.16, 3.1.3.48, 3.1.3.67]
* APAF1 (125688057): apoptotic protease-activating factor [K02084]
* CDK1 (125693870): cyclin-dependent kinase 1 [K02087; EC 2.7.11.22, 2.7.11.23]
* CDK6 (125695631): cyclin-dependent kinase 6 [K02091; EC 2.7.11.22]
* BCL2 (125690650): apoptosis regulator Bcl-2 [K02161]
* CASP3 (125692760): caspase-3 [K02187; EC 3.4.22.56]
* CDK2 (125685551): cyclin-dependent kinase 2 isoform X1 [K02206; EC 2.7.11.22]
* CHEK1 (125703744): serine/threonine-protein kinase Chk1 isoform X1 [K02216; EC 2.7.11.1]
* FAS (125693580): tumor necrosis factor receptor superfamily member 6 [K04390]
* 125696903: caspase-8-like isoform X1 [K04398; EC 3.4.22.61]
* 125696904: caspase-8-like [K04398; EC 3.4.22.61]
* CASP9 (125703304): caspase-9 [K04399; EC 3.4.22.62]
* 125703493: uncharacterized protein LOC125703493 [K04399; EC 3.4.22.62]
* GADD45B (125684904): growth arrest and DNA damage-inducible protein GADD45 beta [K04402]
* GADD45G (125687252): growth arrest and DNA damage-inducible protein GADD45 gamma [K04402]
* GADD45A (125693707): growth arrest and DNA damage-inducible protein GADD45 alpha [K04402]
* CCND1 (125694598): G1/S-specific cyclin-D1 [K04503]
* SIAH1 (125699142): E3 ubiquitin-protein ligase SIAH1 [K04506; EC 2.3.2.27]
* BCL2L1 (125701188): Bcl-2-like 1 (apoptosis regulator Bcl-X) [K04570]
* ADGRB1 (125690471): adhesion G protein-coupled receptor B1 isoform X1 [K04596]
* 125685252: tumor necrosis factor receptor superfamily member 10A-like isoform X1 [K04722]
* BID (125690319): BH3-interacting domain death agonist [K04726]
* ATM (125688653): serine-protein kinase ATM isoform X1 [K04728; EC 2.7.11.1]
* IGF1 (125700329): insulin-like growth factor I [K05459]
* CD82 (125695007): CD82 antigen [K06509]
* CDKN1A (125684119): cyclin-dependent kinase inhibitor 1 [K06625]
* 125697108: cyclin-dependent kinase inhibitor 1-like isoform X1 [K06625]
* CCNE2 (125691079): G1/S-specific cyclin-E2 isoform X1 [K06626]
* CCNE1 (125699370): G1/S-specific cyclin-E1 [K06626]
* ATR (125697641): serine/threonine-protein kinase ATR [K06640; EC 2.7.11.1]
* CHEK2 (125701808): serine/threonine-protein kinase Chk2 isoform X1 [K06641; EC 2.7.11.1]
* MDM2 (125688066): E3 ubiquitin-protein ligase Mdm2 isoform X1 [K06643; EC 2.3.2.27]
* SFN (125703901): 14-3-3 protein sigma [K06644]
* TSC2 (125700990): tuberous sclerosis 2 [K07207]
* 125695713: cytochrome c [K08738]
* MDM4 (125684103): protein Mdm4 isoform X1 [K10127]
* RPRM (125696958): reprimo, TP53-dependent G2 arrest mediator candidate [K10128]
* GTSE1 (125702006): G-2 and S-phase expressed protein 1 [K10129]
* PIDD1 (125694934): leucine-rich repeats and death domain-containing protein [K10130]
* PMAIP1 (125686766): phorbol-12-myristate-13-acetate-induced protein 1 [K10131]
* TP53I3 (125690107): quinone oxidoreductase PIG3 isoform X1 [K10133; EC 1.6.5.5]
* EI24 (125703749): etoposide-induced 2.4 mRNA [K10134]
* SHISA5 (125698770): protein shisa-5 [K10135]
* ZMAT3 (125697462): zinc finger, matrin type 3 [K10137]
* IGFBP3 (125690892): insulin-like growth factor-binding protein 3 [K10138]
* SERPINB5 (125690981): serpin B5 [K10139]
* DDB2 (125695416): DNA damage-binding protein 2 isoform X1 [K10140]
* SESN3 (125689761): sestrin 1/3 [K10141]
* SESN1 (125689893): sestrin 1/3 [K10141]
* 125699868: sestrin 1/3 [K10141]
* STEAP3 (125696692): metalloreductase STEAP3 isoform X1 [K10142; EC 1.16.1.-]
* COP1 (125692944): E3 ubiquitin-protein ligase COP1 isoform X1 [K10143; EC 2.3.2.27]
* RCHY1 (125692384): RING finger and CHY zinc finger domain-containing protein 1 [K10144; EC 2.3.2.27]
* CCNG1 (125700110): cyclin G1 [K10145]
* CCNG2 (125692328): cyclin G2 [K10146]
* PPM1D (125702815): protein phosphatase 1D [K10147; EC 3.1.3.16]
* TP73 (125703439): tumor protein p73 isoform X1 [K10148]
* CCND2 (125688187): G1/S-specific cyclin-D2 isoform X1 [K10151]
* CCND3 (125684090): G1/S-specific cyclin-D3 isoform X1 [K10152]
* RRM2 (125689880): ribonucleoside-diphosphate reductase subunit M2 [K10808; EC 1.17.4.1]
* RRM2B (125690882): ribonucleoside-diphosphate reductase subunit M2 B [K10808; EC 1.17.4.1]
* THBS1 (125694377): thrombospondin-1 [K16857]
* GORAB (125692927): RAB6-interacting golgin isoform X1 [K19748]
* SESN2 (125703934): sestrin 2 [K20394]
* CCNB2 (125697975): G2/mitotic-specific cyclin-B2 [K21770]
* SIVA1 (125694575): apoptosis regulatory protein Siva [K22744]
* AIFM2 (125693720): apoptosis-inducing factor 2 [K22745]

This pathway is p53 signaling pathway - Lagopus muta (rock ptarmigan).
KEGG pathway lmut04115
Class: Cellular Processes > Cell growth and death
